A KEGG organism pathway
Organism: Paracoccus aestuarii (Prokaryotes > Bacteria > Alphaproteobacteria > Paracoccus)
The steps and any description are KEGG's general ones. This genome's genes are matched to them by orthology.

## Reaction sequence 1 (genes listed for only part of it)
1. UDP-N-acetyl-alpha-D-glucosamine => UDP-3-O-(3-hydroxytetradecanoyl)-N-acetylglucosamine. (3R)-3-Hydroxytetradecanoyl-[acyl-carrier protein] + UDP-N-acetyl-alpha-D-glucosamine <=> Acyl-carrier protein + UDP-3-O-(3-hydroxytetradecanoyl)-N-acetylglucosamine (R04567, EC 2.3.1.129). Catalysed by UDP-N-acetylglucosamine acyltransferase: lpxA (JHW48_08815).
2. UDP-3-O-(3-hydroxytetradecanoyl)-N-acetylglucosamine => UDP-3-O-(3-hydroxytetradecanoyl)-D-glucosamine. UDP-3-O-(3-hydroxytetradecanoyl)-N-acetylglucosamine + H2O <=> UDP-3-O-(3-hydroxytetradecanoyl)-D-glucosamine + Acetate (R04587, EC 3.5.1.108). Catalysed by UDP-3-O-[3-hydroxymyristoyl] N-acetylglucosamine deacetylase: JHW48_05485.
3. UDP-3-O-(3-hydroxytetradecanoyl)-D-glucosamine => UDP-2,3-bis(3-hydroxytetradecanoyl)glucosamine. UDP-3-O-(3-hydroxytetradecanoyl)-D-glucosamine + (3R)-3-Hydroxytetradecanoyl-[acyl-carrier protein] <=> UDP-2,3-bis(3-hydroxytetradecanoyl)glucosamine + Acyl-carrier protein (R04550, EC 2.3.1.191). Catalysed by UDP-3-O-[3-hydroxymyristoyl] glucosamine N-acyltransferase: lpxD (JHW48_09165).
4. UDP-2,3-bis(3-hydroxytetradecanoyl)glucosamine => Lipid X. UDP-2,3-bis(3-hydroxytetradecanoyl)glucosamine + H2O <=> UMP + Lipid X (R04549, EC 3.6.1.54). Catalysed by UDP-2,3-diacylglucosamine hydrolase: lpxI (JHW48_08820).
5. UDP-2,3-bis(3-hydroxytetradecanoyl)glucosamine + Lipid X => Lipid A disaccharide. UDP-2,3-bis(3-hydroxytetradecanoyl)glucosamine + Lipid X <=> UDP + Lipid A disaccharide (R04606, EC 2.4.1.182). Catalysed by lipid-A-disaccharide synthase: lpxB (JHW48_08825).
6. Lipid A disaccharide => 2,3,2'3'-Tetrakis(3-hydroxytetradecanoyl)-D-glucosaminyl-1,6-beta-D-glucosamine 1,4'-bisphosphate. ATP + Lipid A disaccharide <=> ADP + 2,3,2'3'-Tetrakis(3-hydroxytetradecanoyl)-D-glucosaminyl-1,6-beta-D-glucosamine 1,4'-bisphosphate (R04657, EC 2.7.1.130). Catalysed by tetraacyldisaccharide 4'-kinase: JHW48_03280.
7. 2,3,2'3'-Tetrakis(3-hydroxytetradecanoyl)-D-glucosaminyl-1,6-beta-D-glucosamine 1,4'-bisphosphate => 3-Deoxy-D-manno-octulosonyl-lipid IV(A). 2,3,2'3'-Tetrakis(3-hydroxytetradecanoyl)-D-glucosaminyl-1,6-beta-D-glucosamine 1,4'-bisphosphate + CMP-3-deoxy-D-manno-octulosonate <=> 3-Deoxy-D-manno-octulosonyl-lipid IV(A) + CMP (R04658, EC 2.4.99.12). Catalysed by 3-deoxy-D-manno-octulosonic-acid transferase: JHW48_03285, JHW48_04315.
8. 3-Deoxy-D-manno-octulosonyl-lipid IV(A) => KDO2-lipid IVA. 3-Deoxy-D-manno-octulosonyl-lipid IV(A) + CMP-3-deoxy-D-manno-octulosonate <=> KDO2-lipid IVA + CMP (R05074, EC 2.4.99.13). Catalysed by 3-deoxy-D-manno-octulosonic-acid transferase: JHW48_03285, JHW48_04315.
9. KDO2-lipid IVA => Lauroyl-KDO2-lipid IV(A). Dodecanoyl-[acyl-carrier protein] + KDO2-lipid IVA <=> Lauroyl-KDO2-lipid IV(A) + Acyl-carrier protein (R05146, EC 2.3.1.241). Catalysed by Kdo2-lipid IVA lauroyltransferase/acyltransferase: JHW48_11095.
10. Lauroyl-KDO2-lipid IV(A) => KDO2-lipid A. Reaction R05075. No gene is listed for this step.

## Further reactions
* Octadecanoyl-[acyl-carrier protein] + H. pylori KDO2-lipid IVA <=> Stearoyl-KDO2-lipid IVA + Acyl-carrier protein (R12193, EC 2.3.1.-). Catalysed by Kdo2-lipid IVA lauroyltransferase/acyltransferase: JHW48_11095.
* 3-Deoxy-D-manno-octulosonyl-lipid IV(A) + CMP-3-deoxy-D-manno-octulosonate <=> Di[3-deoxy-D-manno-octulosonyl]-lipid IV(A) + CMP (R06285, EC 2.4.99.13). Catalysed by 3-deoxy-D-manno-octulosonic-acid transferase: JHW48_03285, JHW48_04315.

This pathway is Lipopolysaccharide biosynthesis - Paracoccus aestuarii.
KEGG pathway paex00540
Class: Metabolism > Glycan biosynthesis and metabolism

Lipopolysaccharide (LPS) is the major component of the outer membrane of Gram-negative bacteria consisting of three domains: a hydrophobic anchor called lipid A, a non-repeating core oligosaccharide (OS) and a repetitive glycan polymer called O-antigen or O-polysaccharide (O-PS). The enzymes for the biosynthesis of lipid A are well conserved among Gram-negative bacterial species. The core OS connecting lipid A with O-antigen is divided into inner and outer parts. Five core types, K-12 and R1-R4, are identified in Escherichia coli, with the common inner part composed of Kdo (ketodeoxyoctulosonic acid) and Hep (heptose) residues and the outer part made of various sugar residues. O-antigen is the most variable part used for serotyping of pathogenic Escherichia coli, where about 170 types are known. All three domains are involved in toxicity, pathogenicity, antimicrobial resistance and other activities.
